Organism: Rhodoferax saidenbachensis. Proteins placed by automatic annotation (unreviewed entries).

Sub-pathway: CDP-diacylglycerol from sn-glycerol 3-phosphate
Step 2 of 3: 1-acylglycerol-3-phosphate O-acyltransferase (EC 2.3.1.51). Genes: RS694_07030 (A0A1P8K8I1)
  a 1-acyl-sn-glycero-3-phosphate + an acyl-CoA = a 1,2-diacyl-sn-glycero-3-phosphate + CoA [RHEA:19709]
Step 3 of 3: phosphatidate cytidylyltransferase (EC 2.7.7.41). Genes: RS694_07150 (A0A1P8K8K7)
  a 1,2-diacyl-sn-glycero-3-phosphate + CTP + H(+) = a CDP-1,2-diacyl-sn-glycerol + diphosphate [RHEA:16229]

Pathway: CDP-diacylglycerol biosynthesis (phospholipid metabolism) in Rhodoferax saidenbachensis.
